Organism: Eragrostis curvula
Source: MapMan bin assignment (PLAZA 5.0)

Genes assigned to this bin (1):
- EJB05_04713

MapMan bin: Secondary metabolism > terpenoids > methylerythritol phosphate (MEP) pathway > 4-hydroxy-3-methylbut-2-enyl diphosphate reductase
Identifier: 9.1.2.8
Parent bin: Secondary metabolism > terpenoids > methylerythritol phosphate (MEP) pathway
